Pathway: Biosynthesis of ansamycins - Streptomyces citrinus
KEGG pathway scit01051
Organism: Streptomyces citrinus (Prokaryotes > Bacteria > Actinomycetota > Streptomyces)
Genes are placed on KEGG's reference pathway by orthology. The organism may not use every step.
Only part of this genome's gene assignments is listed here.
Class: Metabolism > Metabolism of terpenoids and polyketides

## Reactions
* Aminofructose 6-phosphate => Iminoerythrose 4-phosphate. Aminofructose 6-phosphate + D-Ribose 5-phosphate <=> Iminoerythrose 4-phosphate + Sedoheptulose 7-phosphate (R06590, EC 2.2.1.1). Catalysed by transketolase: tkt (V2W30_09675).
